# Proteasome - Mesocricetus auratus (golden hamster)
KEGG pathway maua03050
Organism: Mesocricetus auratus (golden hamster) (Eukaryotes > Animals > Mammals > Rodents)
Projected from a reference pathway through KEGG orthologs, so not all of it need apply to this organism.
Class: Genetic Information Processing > Folding, sorting and degradation

Genes
* Psma1 (101822549): proteasome subunit alpha type-1 [K02725; EC 3.4.25.1]
* Psma2 (101831844): proteasome subunit alpha type-2 isoform X2 [K02726; EC 3.4.25.1]
* Psma3 (101834458): proteasome subunit alpha type-3 isoform X2 [K02727; EC 3.4.25.1]
* Psma4 (101839814): proteasome subunit alpha type-4 [K02728; EC 3.4.25.1]
* Psma5 (101834472): proteasome subunit alpha type-5 [K02729; EC 3.4.25.1]
* Psma6 (101834757): proteasome subunit alpha type-6 isoform X1 [K02730; EC 3.4.25.1]
* 121143884: proteasome subunit alpha type-6-like [K02730; EC 3.4.25.1]
* Psma7 (101837702): proteasome subunit alpha type-7 [K02731; EC 3.4.25.1]
* Psma8 (101838902): proteasome subunit alpha-type 8 [K02731; EC 3.4.25.1]
* Psmb1 (101839503): proteasome subunit beta type-1 [K02732; EC 3.4.25.1]
* Psmb10 (121136299): proteasome subunit beta type-10 [K02733; EC 3.4.25.1]
* Psmb2 (101824282): proteasome subunit beta type-2 [K02734; EC 3.4.25.1]
* Psmb3 (101843224): proteasome subunit beta type-3 [K02735; EC 3.4.25.1]
* 106021261: proteasome subunit beta type-3-like [K02735; EC 3.4.25.1]
* 121137107: LOW QUALITY PROTEIN: proteasome subunit beta type-3-like [K02735; EC 3.4.25.1]
* 121140022: LOW QUALITY PROTEIN: proteasome subunit beta type-3-like [K02735; EC 3.4.25.1]
* Psmb4 (101834319): proteasome subunit beta type-4 [K02736; EC 3.4.25.1]
* Psmb5 (101823156): proteasome subunit beta type-5 [K02737; EC 3.4.25.1]
* 101829024: proteasome subunit beta type-5-like [K02737; EC 3.4.25.1]
* Psmb6 (101842677): proteasome subunit beta type-6 [K02738; EC 3.4.25.1]
* 106022569: proteasome subunit beta type-6-like [K02738; EC 3.4.25.1]
* Psmb7 (101826038): proteasome subunit beta type-7 [K02739; EC 3.4.25.1]
* Psmb8 (101835386): proteasome subunit beta type-8 [K02740; EC 3.4.25.1]
* Psmb9 (101835651): proteasome subunit beta type-9 isoform X1 [K02741; EC 3.4.25.1]
* Psmd2 (101833842): 26S proteasome regulatory subunit N1 [K03028]
* Psmd4 (101832406): 26S proteasome regulatory subunit N10 [K03029]
* Psmd14 (101843671): 26S proteasome non-ATPase regulatory subunit 14 [K03030]
* Psmd8 (101829939): 26S proteasome regulatory subunit N12 [K03031]
* Psmd1 (101836647): 26S proteasome regulatory subunit N2 [K03032]
* Psmd3 (101822943): 26S proteasome regulatory subunit N3 [K03033]
* Psmd12 (101833137): 26S proteasome regulatory subunit N5 [K03035]
* Psmd11 (101824972): 26S proteasome regulatory subunit N6 [K03036]
* Psmd6 (101835692): 26S proteasome regulatory subunit N7 [K03037]
* Psmd7 (101840650): 26S proteasome regulatory subunit N8 [K03038]
* Psmd13 (101828230): 26S proteasome regulatory subunit N9 [K03039]
* 101824595: 26S proteasome regulatory subunit T1 [K03061]
* Psmc2 (101831879): 26S proteasome regulatory subunit T1 [K03061]
* Psmc1 (101841968): 26S proteasome regulatory subunit T2 [K03062]
* 121136238: 26S proteasome regulatory subunit T2 [K03062]
* Psmc4 (101841588): 26S proteasome regulatory subunit T3 [K03063]
* Psmc6 (101827108): 26S proteasome regulatory subunit T4 [K03064]
* Psmc3 (101823431): 26S proteasome regulatory subunit T5 [K03065]
* Psmc5 (101844376): 26S proteasome regulatory subunit T6 [K03066]
* Ifng (101825431): interferon gamma precursor [K04687]
* Adrm1 (101842075): 26S proteasome regulatory subunit N13 [K06691]
* Psmd9 (101828744): 26S proteasome regulatory subunit N4 [K06693]
* Psme1 (101835816): proteasome activator subunit 1 (PA28 alpha) [K06696]
* Psme2 (101836765): proteasome activator subunit 2 (PA28 beta) [K06697]
* Psme3 (101827841): proteasome activator complex subunit 3 isoform X2 [K06698]
* 101838440: LOW QUALITY PROTEIN: proteasome activator complex subunit 3-like [K06698]
* Psme4 (101842868): proteasome activator subunit 4 [K06699]
* Psmf1 (101828454): proteasome inhibitor PI31 subunit isoform X1 [K06700]
* Sem1 (121141090): LOW QUALITY PROTEIN: 26S proteasome complex subunit SEM1 [K10881]
* Psmb11 (101823696): proteasome subunit beta type-11 [K11598; EC 3.4.25.1]
* Pomp (101840410): proteasome maturation protein [K11599]
